Organism: Acer truncatum
Source: MapMan bin assignment (PLAZA 5.0)

Genes assigned to this bin (1):
- Atru.chr12.1891

MapMan bin: Protein modification > acetylation > N-terminal acetylase (NAA60)
Identifier: 18.2.7
Parent bin: Protein modification > acetylation
